Pathway: Taurine and hypotaurine metabolism - Streptomyces flavofungini
KEGG pathway sfp00430
Organism: Streptomyces flavofungini (Prokaryotes > Bacteria > Actinomycetota > Streptomyces)
Projected from a reference pathway through KEGG orthologs, so not all of it need apply to this organism.
Class: Metabolism > Metabolism of other amino acids

Phosphate acetyltransferase-acetate kinase pathway, acetyl-CoA => acetate (module M00579, complete in this genome)
1) Acetyl-CoA <=> Acetyl phosphate. Acetyl-CoA + Orthophosphate <=> CoA + Acetyl phosphate (R00230, EC 2.3.1.8). Catalysed by phosphate acetyltransferase: pta (QUY26_11545).
2) Acetyl phosphate <=> Acetate. ATP + Acetate <=> ADP + Acetyl phosphate (R00315, EC 2.7.2.1). Catalysed by acetate kinase: QUY26_11550.

Further reactions
  2-Oxoglutarate + Taurine => L-Glutamate + Sulfoacetaldehyde. Taurine + 2-Oxoglutarate <=> Sulfoacetaldehyde + L-Glutamate (R01684, EC 2.6.1.55). Catalysed by taurine---2-oxoglutarate transaminase: QUY26_18125.
  L-Glutamate => 2-Oxoglutarate. L-Glutamate + NAD+ + H2O <=> 2-Oxoglutarate + Ammonia + NADH + H+ (R00243, EC 1.4.1.2). Catalysed by glutamate dehydrogenase: QUY26_24225.
  Taurine => 5-L-Glutamyl-taurine. (5-L-Glutamyl)-peptide + Taurine <=> Peptide + 5-L-Glutamyl-taurine (R01687, EC 2.3.2.2). Catalysed by gamma-glutamyltranspeptidase / glutathione hydrolase: QUY26_07065, ggt (QUY26_07200).
  Taurine => Aminoacetaldehyde + Sulfite. Taurine + 2-Oxoglutarate + Oxygen <=> Sulfite + Aminoacetaldehyde + Succinate + CO2 (R05320, EC 1.14.11.17). Catalysed by taurine dioxygenase: QUY26_35395.
  L-Alanine <=> Pyruvate. L-Alanine + NAD+ + H2O <=> Pyruvate + Ammonia + NADH + H+ (R00396, EC 1.4.1.1). Catalysed by alanine dehydrogenase: ald (QUY26_31645).

Modules complete in this genome
  Phosphate acetyltransferase-acetate kinase pathway, acetyl-CoA => acetate (M00579)
